AMP biosynthesis via de novo pathway in Winmispira thermophila DSM 6578

Class: Purine metabolism. Proteins placed by automatic annotation (unreviewed entries).

Sub-pathway: AMP from IMP
Step 1 of 2: adenylosuccinate synthase (EC 6.3.4.4). Genes: purA (Spith_1027, G0GD07)
  IMP + L-aspartate + GTP = N(6)-(1,2-dicarboxyethyl)-AMP + GDP + phosphate + 2 H(+) [RHEA:15753]
